A KEGG organism pathway
Organism: Streptococcus lactarius (Prokaryotes > Bacteria > Bacilli > Streptococcus)
The steps and any description are KEGG's general ones. This genome's genes are matched to them by orthology.

Genes
  J4854_00095: 16S ribosomal RNA [K01977]
  J4854_00940: 16S ribosomal RNA [K01977]
  J4854_02255: 16S ribosomal RNA [K01977]
  J4854_02710: 16S ribosomal RNA [K01977]
  J4854_00105: 23S ribosomal RNA [K01980]
  J4854_00950: 23S ribosomal RNA [K01980]
  J4854_02265: 23S ribosomal RNA [K01980]
  J4854_02720: 23S ribosomal RNA [K01980]
  rrf (J4854_00110): 5S ribosomal RNA [K01985]
  rrf (J4854_00955): 5S ribosomal RNA [K01985]
  rrf (J4854_02270): 5S ribosomal RNA [K01985]
  rrf (J4854_02725): 5S ribosomal RNA [K01985]
  rpsA (J4854_05530): 30S ribosomal protein S1 [K02945]
  rpsB (J4854_09760): 30S ribosomal protein S2 [K02967]
  rpsC (J4854_00825): 30S ribosomal protein S3 [K02982]
  rpsD (J4854_10140): 30S ribosomal protein S4 [K02986]
  rpsE (J4854_00880): 30S ribosomal protein S5 [K02988]
  J4854_08630: 30S ribosomal protein S6 [K02990]
  rpsG (J4854_09335): 30S ribosomal protein S7 [K02992]
  rpsH (J4854_00865): 30S ribosomal protein S8 [K02994]
  rpsI (J4854_01835): 30S ribosomal protein S9 [K02996]
  rpsJ (J4854_00790): 30S ribosomal protein S10 [K02946]
  rpsK (J4854_00920): 30S ribosomal protein S11 [K02948]
  rpsL (J4854_09340): 30S ribosomal protein S12 [K02950]
  rpsM (J4854_00915): 30S ribosomal protein S13 [K02952]
  J4854_00860: type Z 30S ribosomal protein S14 [K02954]
  rpsO (J4854_01735): 30S ribosomal protein S15 [K02956]
  rpsP (J4854_06185): 30S ribosomal protein S16 [K02959]
  rpsQ (J4854_00840): 30S ribosomal protein S17 [K02961]
  J4854_08620: 30S ribosomal protein S18 [K02963]
  rpsS (J4854_00815): 30S ribosomal protein S19 [K02965]
  J4854_06465: 30S ribosomal protein S20 [K02968]
  J4854_03990: 30S ribosomal protein S21 [K02970]
  rplA (J4854_07830): 50S ribosomal protein L1 [K02863]
  rplB (J4854_00810): 50S ribosomal protein L2 [K02886]
  rplC (J4854_00795): 50S ribosomal protein L3 [K02906]
  rplD (J4854_00800): 50S ribosomal protein L4 [K02926]
  rplE (J4854_00855): 50S ribosomal protein L5 [K02931]
  rplF (J4854_00870): 50S ribosomal protein L6 [K02933]
  rplI (J4854_10170): 50S ribosomal protein L9 [K02939]
  J4854_06060: 50S ribosomal protein L10 [K02864]
  rplK (J4854_07835): 50S ribosomal protein L11 [K02867]
  rplL (J4854_06055): 50S ribosomal protein L7/L12 [K02935]
  rplM (J4854_01830): 50S ribosomal protein L13 [K02871]
  rplN (J4854_00845): 50S ribosomal protein L14 [K02874]
  rplO (J4854_00890): 50S ribosomal protein L15 [K02876]
  rplP (J4854_00830): 50S ribosomal protein L16 [K02878]
  rplQ (J4854_00930): 50S ribosomal protein L17 [K02879]
  rplR (J4854_00875): 50S ribosomal protein L18 [K02881]
  rplS (J4854_05295): 50S ribosomal protein L19 [K02884]
  rplT (J4854_04660): 50S ribosomal protein L20 [K02887]
  rplU (J4854_06645): 50S ribosomal protein L21 [K02888]
  rplV (J4854_00820): 50S ribosomal protein L22 [K02890]
  J4854_00805: 50S ribosomal protein L23 [K02892]
  rplX (J4854_00850): 50S ribosomal protein L24 [K02895]
  rpmA (J4854_06635): 50S ribosomal protein L27 [K02899]
  J4854_02090: 50S ribosomal protein L28 [K02902]
  J4854_00835: 50S ribosomal protein L29 [K02904]
  rpmD (J4854_00885): 50S ribosomal protein L30 [K02907]
  J4854_05240: type B 50S ribosomal protein L31 [K02909]
  rpmF (J4854_00685): 50S ribosomal protein L32 [K02911]
  rpmG (J4854_00680): 50S ribosomal protein L33 [K02913]
  rpmG (J4854_07750): 50S ribosomal protein L33 [K02913]
  rpmG (J4854_09785): 50S ribosomal protein L33 [K02913]
  rpmH (J4854_09405): 50S ribosomal protein L34 [K02914]
  rpmI (J4854_04655): 50S ribosomal protein L35 [K02916]
  rpmJ (J4854_00910): 50S ribosomal protein L36 [K02919]

This pathway is Ribosome - Streptococcus lactarius.
KEGG pathway slat03010
Class: Genetic Information Processing > Translation
